EMBL GEMs Citreicella thiooxidans DSM 10146: Murein Recycling
Organism: Citreicella thiooxidans DSM 10146
26 reactions and 20 genes.
The model file names no subsystems; reactions are grouped by the subsystem or pathway that their identifiers have in BiGG, VMH, KEGG or MetaCyc, so a group may be only a fragment of its pathway.

1. Murein D,D-endopeptidase (murein5px4p) (periplasm) (MDDEP3pp)
   H2O + Two disacharide linked murein units, pentapeptide crosslinked tetrapeptide (A2pm->D-ala) (middle of chain) => Two linked disacharide pentapeptide and tetrapeptide murein units (uncrosslinked, middle of chain)  (periplasm)
   Genes: dacB or mepA

2. Murein D,D-endopeptidase (murein4px4px4p) (periplasm) (MDDEP4pp)
   H2O + Three disacharide linked murein units (tetrapeptide crosslinked tetrapeptide (A2pm->D-ala) & tetrapeptide corsslinked tetrapeptide (A2pm->D-ala)) (middle of chain) => Three disacharide linked murein units (tetrapeptide crosslinked tetrapeptide (A2pm->D-ala), one uncrosslinked tetrapaptide) (middle of chain)  (periplasm)
   Genes: dacB or mepA

3. Murein lytic transglycosylase (murein4px4p4p) (periplasm) (MLTGY4pp)
   Three disacharide linked murein units (tetrapeptide crosslinked tetrapeptide (A2pm->D-ala), one uncrosslinked tetrapaptide) (middle of chain) => N-Acetyl-D-glucosamine(anhydrous)N-Acetylmuramyl-tetrapeptide + Two disacharide linked murein units, tetrapeptide corsslinked tetrapeptide (A2pm->D-ala) (middle of chain)  (periplasm)
   Genes: BLQ77_RS01550 or mltA or BLQ77_RS05920 or BLQ77_RS14410 or BLQ77_RS18375

4. N-Acetyl-D-glucosamine(anhydrous)N-Acetylmuramyl-tetrapeptide amidase (periplasm) (AGM4PApp)
   N-Acetyl-D-glucosamine(anhydrous)N-Acetylmuramyl-tetrapeptide + H2O => L-alanine-D-glutamate-meso-2,6-diaminoheptanedioate-D-alanine + N-Acetyl-D-glucosamine(anhydrous)N-Acetylmuramic acid  (periplasm)
   Genes: BLQ77_RS07315 or BLQ77_RS16695

5. GlcNAc-anhMurNAc tetrapeptide transport in via proton symport (periplasm) (AGM4Pt2pp)
   N-Acetyl-D-glucosamine(anhydrous)N-Acetylmuramyl-tetrapeptide [periplasm] + H+ [periplasm] => N-Acetyl-D-glucosamine(anhydrous)N-Acetylmuramyl-tetrapeptide [cytosol] + H+ [cytosol]

6. N-Acetyl-D-glucosamine(anhydrous)N-Acetylmuramyl-tetrapeptide amidase (AGM4PA)
   N-Acetyl-D-glucosamine(anhydrous)N-Acetylmuramyl-tetrapeptide + H2O => L-alanine-D-glutamate-meso-2,6-diaminoheptanedioate-D-alanine + N-Acetyl-D-glucosamine(anhydrous)N-Acetylmuramic acid  (cytosol)
   Genes: BLQ77_RS16695 or BLQ77_RS18015

7. Tetrapeptide L,D-carboxypeptidase (4PCP)
   L-alanine-D-glutamate-meso-2,6-diaminoheptanedioate-D-alanine + H2O => L-alanine-D-glutamate-meso-2,6-diaminoheptanedioate + D-Alanine  (cytosol)

8. L-alanyl-gamma-D-glutamyl-meso-diaminopimelate hydrolase (LADGMDH)
   L-alanine-D-glutamate-meso-2,6-diaminoheptanedioate + H2O => Meso-2,6-Diaminoheptanedioate + L-alanine-D-glutamate  (cytosol)

9. L-alanyl-gamma-glutamate epimerase (ALAGLUE), EC 5.1.1.20
   L-alanine-D-glutamate <=> L-alanine-L-glutamate  (cytosol)
   Genes: dgcA

10. L-alanyl-gamma-L-glutamate peptidase (LALGP), EC 3.4.13.18
   L-alanine-L-glutamate + H2O => L-Alanine + L-Glutamate  (cytosol)

11. N-Acetyl-D-glucosamine(anhydrous)N-Acetylmuramyl beta -1,4-N-acetylglucosaminidase (AGMH)
   N-Acetyl-D-glucosamine(anhydrous)N-Acetylmuramic acid + H2O => N-Acetyl-D-glucosamine + 1,6-anhydrous-N-Acetylmuramate  (cytosol)
   Genes: BLQ77_RS16980

12. N-acetylglucosamine kinase (ACGAMK), EC 2.7.1.59
   N-Acetyl-D-glucosamine + ATP => N-Acetyl-D-glucosamine 6-phosphate + ADP + H+  (cytosol)

13. 1,6-anhydrous-N-Acetylmuramate kinase (ANHMK)
   1,6-anhydrous-N-Acetylmuramate + ATP + H2O => N-acetylmuramate 6-phosphate + ADP + H+  (cytosol)
   Genes: WP_089960996.1

14. N-Acetyl-D-glucosamine(anhydrous)N-Acetylmuramyl-tetrapeptide beta -1,4-N-acetylglucosaminidase (AGM4PH)
   N-Acetyl-D-glucosamine(anhydrous)N-Acetylmuramyl-tetrapeptide + H2O => N-Acetyl-D-glucosamine + 1,6-anhydrous-N-Acetylmuramyl-tetrapeptide  (cytosol)
   Genes: BLQ77_RS16980

15. Anhydrous-N-Acetylmuramyl-tetrapeptide amidase (AM4PA)
   1,6-anhydrous-N-Acetylmuramyl-tetrapeptide + H2O => L-alanine-D-glutamate-meso-2,6-diaminoheptanedioate-D-alanine + 1,6-anhydrous-N-Acetylmuramate  (cytosol)
   Genes: BLQ77_RS16695 or BLQ77_RS18015

16. Murein D,D-endopeptidase (murein4px4p) (periplasm) (MDDEP1pp)
   H2O + Two disacharide linked murein units, tetrapeptide corsslinked tetrapeptide (A2pm->D-ala) (middle of chain) => Two linked disacharide tetrapeptide murein units (uncrosslinked, middle of chain)  (periplasm)
   Genes: dacB or mepA

17. Murein lytic transglycosylase (murein4p4p) (periplasm) (MLTGY1pp)
   Two linked disacharide tetrapeptide murein units (uncrosslinked, middle of chain) => 2 N-Acetyl-D-glucosamine(anhydrous)N-Acetylmuramyl-tetrapeptide  (periplasm)
   Genes: BLQ77_RS01550 or mltA or BLQ77_RS05920 or BLQ77_RS14410 or BLQ77_RS18375

18. Murein L,D-endopeptidase (murein3px3p) (periplasm) (MLDEP1pp)
   H2O + Two disacharide linked murein units, tripeptide crosslinked tripeptide (A2pm->A2pm) (middle of chain) => Two linked disacharide tripeptide murein units (uncrosslinked, middle of chain)  (periplasm)
   Genes: BLQ77_RS17460 or BLQ77_RS18350 or BLQ77_RS19290 or BLQ77_RS07860 or BLQ77_RS18345 or BLQ77_RS23050 or BLQ77_RS25810

19. Murein lytic transglycosylase (murein3p3p) (periplasm) (MLTGY3pp)
   Two linked disacharide tripeptide murein units (uncrosslinked, middle of chain) => 2 N-Acetyl-D-glucosamine(anhydrous)N-Acetylmuramyl-tripeptide  (periplasm)
   Genes: BLQ77_RS01550 or mltA or BLQ77_RS05920 or BLQ77_RS14410 or BLQ77_RS18375

20. N-Acetyl-D-glucosamine(anhydrous)N-Acetylmuramyl-tripeptide amidase (periplasm) (AGM3PApp)
   N-Acetyl-D-glucosamine(anhydrous)N-Acetylmuramyl-tripeptide + H2O => L-alanine-D-glutamate-meso-2,6-diaminoheptanedioate + N-Acetyl-D-glucosamine(anhydrous)N-Acetylmuramic acid  (periplasm)
   Genes: BLQ77_RS07315 or BLQ77_RS16695

21. GlcNAc-anhMurNAc tripeptide transport in via proton symport (periplasm) (AGM3Pt2pp)
   N-Acetyl-D-glucosamine(anhydrous)N-Acetylmuramyl-tripeptide [periplasm] + H+ [periplasm] => N-Acetyl-D-glucosamine(anhydrous)N-Acetylmuramyl-tripeptide [cytosol] + H+ [cytosol]

22. N-Acetyl-D-glucosamine(anhydrous)N-Acetylmuramyl-tripeptide amidase (AGM3PA)
   N-Acetyl-D-glucosamine(anhydrous)N-Acetylmuramyl-tripeptide + H2O => L-alanine-D-glutamate-meso-2,6-diaminoheptanedioate + N-Acetyl-D-glucosamine(anhydrous)N-Acetylmuramic acid  (cytosol)
   Genes: BLQ77_RS16695 or BLQ77_RS18015

23. N-Acetyl-D-glucosamine(anhydrous)N-Acetylmuramyl-tripeptide beta -1,4-N-acetylglucosaminidase (AGM3PH)
   N-Acetyl-D-glucosamine(anhydrous)N-Acetylmuramyl-tripeptide + H2O => N-Acetyl-D-glucosamine + 1,6-anhydrous-N-Acetylmuramyl-tripeptide  (cytosol)
   Genes: BLQ77_RS16980

24. Anhydrous-N-Acetylmuramyl-tripeptide amidase (AM3PA)
   1,6-anhydrous-N-Acetylmuramyl-tripeptide + H2O => L-alanine-D-glutamate-meso-2,6-diaminoheptanedioate + 1,6-anhydrous-N-Acetylmuramate  (cytosol)
   Genes: BLQ77_RS16695 or BLQ77_RS18015

25. Murein L,D-endopeptidase (murein5px3p) (periplasm) (MLDEP2pp)
   H2O + Two disacharide linked murein units, pentapeptide corsslinked tripeptide (A2pm->A2pm) (middle of chain) => Two linked disacharide pentapeptide and tripeptide murein units (uncrosslinked, middle of chain)  (periplasm)
   Genes: BLQ77_RS17460 or BLQ77_RS18350 or BLQ77_RS19290 or BLQ77_RS07860 or BLQ77_RS18345 or BLQ77_RS23050 or BLQ77_RS25810

26. Murein lytic transglycosylase (murein4p3p) (periplasm) (MLTGY2pp)
   Two linked disacharide tetrapeptide and tripeptide murein units (uncrosslinked, middle of chain) => N-Acetyl-D-glucosamine(anhydrous)N-Acetylmuramyl-tripeptide + N-Acetyl-D-glucosamine(anhydrous)N-Acetylmuramyl-tetrapeptide  (periplasm)
   Genes: BLQ77_RS01550 or mltA or BLQ77_RS05920 or BLQ77_RS14410 or BLQ77_RS18375